Protoporphyrin-IX biosynthesis in Prosthecobacter dejongeii

Class: Porphyrin-containing compound metabolism. Proteins placed by automatic annotation (unreviewed entries).

Sub-pathway: 5-aminolevulinate from L-glutamyl-tRNA(Glu)
Step 1 of 2: glutamyl-tRNA reductase (EC 1.2.1.70). Genes: hemA (HNQ64_000259, A0A7W7YGZ9)
  (S)-4-amino-5-oxopentanoate + tRNA(Glu) + NADP(+) = L-glutamyl-tRNA(Glu) + NADPH + H(+) [RHEA:12344]
Step 2 of 2: glutamate-1-semialdehyde 2,1-aminomutase (EC 5.4.3.8). Genes: hemL (HNQ64_000918, A0A7W7YIC7)
  (S)-4-amino-5-oxopentanoate = 5-aminolevulinate [RHEA:14265]

Sub-pathway: coproporphyrinogen-III from 5-aminolevulinate
Step 1 of 4: porphobilinogen synthase (EC 4.2.1.24). Genes: HNQ64_003393 (A0A7W8DQS7)
  2 5-aminolevulinate = porphobilinogen + 2 H2O + H(+) [RHEA:24064]
